Organism: Drosophila melanogaster
EC: 3.1.2.22

Function
Removes thioester-linked fatty acyl groups such as palmitate from modified cysteine residues in proteins or peptides.

Reactions catalysed
hexadecanoyl-CoA + Water => Palmitic acid + Coenzyme A

Enzyme or complex: Palmitoyl-protein thioesterase (Palmitoyl-protein thioesterase 1, Ppt1, UniProt Q9W3C7)